Protein homeostasis > protein quality control > Hsp60 chaperone system > Hsp60-co-chaperone (Hsp20)
Carpinus fangiana, MapMan bin assignment (PLAZA 5.0)

Identifier: 19.1.7.2
Parent bin: Protein homeostasis > protein quality control > Hsp60 chaperone system

Genes assigned to this bin (1):
- Cfa002958
